Arginine and proline metabolism in Thermodesulfobacterium hydrogeniphilum DSM 14290
Subsystem of EMBL GEMs Thermodesulfobacterium hydrogeniphilum DSM 14290, a genome-scale metabolic model of Thermodesulfobacterium hydrogeniphilum DSM 14290. It holds 23 reactions and 20 genes.
The model file names no subsystems; reactions are grouped by the subsystem or pathway that their identifiers have in BiGG, VMH, KEGG or MetaCyc, so a group may be only a fragment of its pathway.

1. 4-aminobutyrate transaminase, EC 2.6.1.19
   4-Aminobutanoate + 2-Oxoglutarate -> L-Glutamate + Succinic semialdehyde  (cytosol)
   Genes: WP_051920618.1

2. N-acetylglutamate synthase, EC 2.3.1.1
   Acetyl-CoA + L-Glutamate -> N-Acetyl-L-glutamate + CoA + H+  (cytosol)
   Genes: WP_038056051.1 or WP_038056843.1

3. Acetylglutamate kinase, EC 2.7.2.8
   N-Acetyl-L-glutamate + ATP -> N-Acetyl-L-glutamyl 5-phosphate + ADP  (cytosol)
   Genes: WP_038055538.1

4. N-acetyl-g-glutamyl-phosphate reductase, EC 1.2.1.38
   N-Acetyl-L-glutamate 5-semialdehyde + NADP+ + Phosphate <-> N-Acetyl-L-glutamyl 5-phosphate + H+ + NADPH  (cytosol)
   Genes: WP_038057017.1

5. Acetylornithine transaminase, EC 2.6.1.11
   N2-Acetyl-L-ornithine + 2-Oxoglutarate <-> N-Acetyl-L-glutamate 5-semialdehyde + L-Glutamate  (cytosol)
   Genes: WP_051920618.1

6. N-acetylornithine deacetylase
   N-Acetyl-L-glutamate 5-semialdehyde + H2O -> Acetate + L-Glutamate 5-semialdehyde  (cytosol)

7. L-glutamate 5-semialdehyde dehydratase (spontaneous)
   L-Glutamate 5-semialdehyde -> 1-Pyrroline-5-carboxylate + H+ + H2O  (cytosol)
   Genes: none (spontaneous)

8. Pyrroline-5-carboxylate reductase, EC 1.5.1.2
   1-Pyrroline-5-carboxylate + 2 H+ + NADPH -> NADP+ + L-Proline  (cytosol)
   Genes: WP_038054820.1

9. Pyrroline-5-carboxylate reductase(nadh), EC 1.5.99.8
   1-Pyrroline-5-carboxylate + 2 H+ + NADH -> NAD+ + L-Proline  (cytosol)
   Genes: WP_038054820.1

10. Glutamate 5-kinase, EC 2.7.2.11
   ATP + L-Glutamate -> ADP + L-Glutamate 5-phosphate  (cytosol)
   Genes: WP_051920702.1

11. Glutamate-5-semialdehyde dehydrogenase, EC 1.2.1.41
   L-Glutamate 5-phosphate + H+ + NADPH -> L-Glutamate 5-semialdehyde + NADP+ + Phosphate  (cytosol)
   Genes: WP_038056666.1

12. Gamma-hydroxybutyrate dehydrogenase (NADH), EC 1.1.1.61
   H+ + NADH + Succinic semialdehyde <-> Gamma-hydroxybutyrate + NAD+  (cytosol)

13. Succinate-semialdehyde dehydrogenase (NADP), EC 1.2.1.79
   H2O + NADP+ + Succinic semialdehyde -> 2 H+ + NADPH + Succinate  (cytosol)

14. Adenosylmethionine decarboxylase, EC 4.1.1.50
   S-Adenosyl-L-methionine + H+ -> S-Adenosylmethioninamine + CO2  (cytosol)
   Genes: WP_038057649.1 or WP_084222167.1

15. Spermidine synthase, EC 2.5.1.16
   S-Adenosylmethioninamine + Putrescine -> 5-Methylthioadenosine + H+ + Spermidine  (cytosol)
   Genes: WP_038054903.1 or WP_038057651.1

16. Methylthioadenosine nucleosidase, EC 3.2.2.9
   5-Methylthioadenosine + H2O -> 5-Methylthio-D-ribose + Adenine  (cytosol)

17. Carbamoyl-phosphate synthase (glutamine-hydrolysing), EC 6.3.5.5
   2 ATP + L-Glutamine + H2O + Bicarbonate -> 2 ADP + Carbamoyl phosphate + L-Glutamate + 2 H+ + Phosphate  (cytosol)
   Genes: WP_038056110.1 or WP_038056118.1 or (WP_038056110.1 and WP_038056858.1) or (WP_038056118.1 and WP_038056858.1)

18. Ornithine carbamoyltransferase, EC 2.1.3.3
   Carbamoyl phosphate + Ornithine <-> L-Citrulline + H+ + Phosphate  (cytosol)
   Genes: WP_038055114.1

19. Argininosuccinate synthase, EC 6.3.4.5
   L-Aspartate + ATP + L-Citrulline -> AMP + N(omega)-(L-Arginino)succinate + H+ + Diphosphate  (cytosol)
   Genes: WP_038055866.1 or WP_038057114.1 or WP_038057496.1

20. Argininosuccinate lyase, EC 4.3.2.1
   N(omega)-(L-Arginino)succinate <-> L-Arginine + Fumarate  (cytosol)
   Genes: WP_038055866.1

21. Arginine decarboxylase, EC 4.1.1.19
   L-Arginine + H+ -> Agmatine + CO2  (cytosol)

22. Agmatinase, EC 3.5.3.11
   Agmatine + H2O -> Putrescine + Urea  (cytosol)
   Genes: WP_038055803.1

23. Ornithine transaminase, EC 2.6.1.13
   2-Oxoglutarate + Ornithine -> L-Glutamate + L-Glutamate 5-semialdehyde  (cytosol)
   Genes: WP_051920618.1

Genes: WP_051920618.1, WP_038055538.1, WP_038056051.1, WP_038056843.1, WP_038057649.1, WP_084222167.1, WP_038055803.1, WP_038057017.1, WP_038055866.1, WP_038057114.1, WP_038057496.1, WP_038056110.1, WP_038056118.1, WP_038056858.1, WP_038056666.1, WP_051920702.1, WP_038055114.1, WP_038054820.1, WP_038054903.1, WP_038057651.1